Organism: Legionella jordanis. Proteins placed by automatic annotation (unreviewed entries).

Sub-pathway: malonyl-CoA from acetyl-CoA
Step 1 of 1: biotin carboxylase (EC 6.3.4.14). Genes: Ljor_1681 (A0A0W0VB98)
  N(6)-biotinyl-L-lysyl-[protein] + hydrogencarbonate + ATP = N(6)-carboxybiotinyl-L-lysyl-[protein] + ADP + phosphate + H(+) [RHEA:13501]
Step 1 of 1: acetyl-CoA carboxytransferase (EC 2.1.3.15). Genes: accD (Ljor_1410, A0A0W0VAH8), accA (Ljor_0164, A0A0W0VGE1)
  N(6)-carboxybiotinyl-L-lysyl-[protein] + acetyl-CoA = N(6)-biotinyl-L-lysyl-[protein] + malonyl-CoA [RHEA:54728]

Pathway: malonyl-CoA biosynthesis (lipid metabolism) in Legionella jordanis.
